Protein biosynthesis > ribosome biogenesis > small ribosomal subunit (SSU) > SSU proteome > component RPS24
Panicum hallii, MapMan bin assignment (PLAZA 5.0)

Identifier: 17.1.3.1.25
Parent bin: Protein biosynthesis > ribosome biogenesis > small ribosomal subunit (SSU) > SSU proteome

Genes assigned to this bin (3):
- Pahal.1G095600
- Pahal.4G113100
- Pahal.5G176200
